A KEGG organism pathway
Organism: Gymnogyps californianus (California condor) (Eukaryotes > Animals > Birds > Accipitriformes)
Genes are placed on KEGG's reference pathway by orthology. The organism may not use every step.

[Reaction sequence 1]
1) Lactosylceramide => Lc3Cer. UDP-N-acetyl-D-glucosamine + Lactosylceramide <=> UDP + Lc3Cer (R05971, EC 2.4.1.206). Catalysed by beta-1,3-N-acetylglucosaminyltransferase 5: B3GNT5 (127019984).
2) Lc3Cer => Lc4Cer. UDP-D-galactose + Lc3Cer <=> UDP + Lc4Cer (R06006, EC 2.4.1.86). Catalysed by beta-1,3-galactosyltransferase 5: B3GALT5 (127029310); beta-1,3-galactosyltransferase 1: B3GALT1 (127018658); beta-1,3-galactosyltransferase 2: B3GALT2 (127018841), 127019072.

[Further reactions]
* Lc3Cer => Paragloboside. UDP-D-galactose + Lc3Cer <=> UDP + Paragloboside (R05977, EC 2.4.1.275, 2.4.1.-). Catalysed by beta-1,4-galactosyltransferase 1: B4GALT1 (127027500); beta-1,4-galactosyltransferase 2: B4GALT2 (127018893); beta-1,4-galactosyltransferase 3: B4GALT3 (127029440); beta-1,4-galactosyltransferase 4: B4GALT4 (127016354).
* Lc4Cer => 3'-isoLM1. CMP-N-acetylneuraminate + Lc4Cer <=> CMP + 3'-isoLM1 (R06153, EC 2.4.3.6). Catalysed by N-acetyllactosaminide alpha-2,3-sialyltransferase (sialyltransferase 6): ST3GAL3 (127018943); beta-galactoside alpha-2,3-sialyltransferase (sialyltransferase 4C): ST3GAL4 (127025862).
* 3'-isoLM1 => Fuc-3'-isoLM1. GDP-L-fucose + 3'-isoLM1 <=> GDP + Fuc-3'-isoLM1 (R06165, EC 2.4.1.65). Catalysed by galactoside 3(4)-fucosyltransferase 3: 127025605.
* Lc4Cer => Fuc-Lc4Cer. GDP-L-fucose + Lc4Cer <=> GDP + Fuc-Lc4Cer (R06155, EC 2.4.1.65). Catalysed by galactoside 3(4)-fucosyltransferase 3: 127025605.
* IV2Fuc-Lc4Cer => IV2Fuc,III4Fuc-Lc4Cer. GDP-L-fucose + IV2Fuc-Lc4Cer <=> GDP + IV2Fuc,III4Fuc-Lc4Cer (R06163, EC 2.4.1.65). Catalysed by galactoside 3(4)-fucosyltransferase 3: 127025605.
* IV2Fuc-Lc4Cer => Type IA glycolipid. UDP-N-acetyl-D-galactosamine + IV2Fuc-Lc4Cer <=> UDP + Type IA glycolipid (R06167, EC 2.4.1.40). Catalysed by histo-blood group ABO system transferase: 127026728.
* Type IA glycolipid => ALeb glycolipid. GDP-L-fucose + Type IA glycolipid <=> GDP + ALeb glycolipid (R06162, EC 2.4.1.65). Catalysed by galactoside 3(4)-fucosyltransferase 3: 127025605.
* IV2Fuc-Lc4Cer => Type IB glycolipid. UDP-D-galactose + IV2Fuc-Lc4Cer <=> UDP + Type IB glycolipid (R06168, EC 2.4.1.37). Catalysed by histo-blood group ABO system transferase: 127026728.
* Type IB glycolipid => BLeb glycolipid. GDP-L-fucose + Type IB glycolipid <=> GDP + BLeb glycolipid (R06164, EC 2.4.1.65). Catalysed by galactoside 3(4)-fucosyltransferase 3: 127025605.
* Paragloboside => nLc5Cer. UDP-N-acetyl-D-glucosamine + Paragloboside <=> UDP + nLc5Cer (R05975, EC 2.4.1.149). Catalysed by N-acetyllactosaminide beta-1,3-N-acetylglucosaminyltransferase: B3GNT2 (127014460); beta-1,3-N-acetylglucosaminyltransferase 4: B3GNT4 (127022909).
* nLc5Cer => nLc6Cer. UDP-D-galactose + nLc5Cer <=> UDP + nLc6Cer (R06033, EC 2.4.1.-). Catalysed by beta-1,4-galactosyltransferase 1: B4GALT1; beta-1,4-galactosyltransferase 3: B4GALT3; beta-1,4-galactosyltransferase 4: B4GALT4.
* nLc6Cer => nLc7Cer. UDP-N-acetyl-D-glucosamine + nLc6Cer <=> UDP + nLc7Cer (R05974, EC 2.4.1.149). Catalysed by N-acetyllactosaminide beta-1,3-N-acetylglucosaminyltransferase: B3GNT2.
* VI2Fuc-nLc6 => (Gal)3 (Glc)1 (GlcNAc)2 (LFuc)2 (Cer)1. GDP-L-fucose + VI2Fuc-nLc6 <=> GDP + G00081 (R06076, EC 2.4.1.152, 2.4.1.65). Catalysed by galactoside 3(4)-fucosyltransferase 3: 127025605; 4-galactosyl-N-acetylglucosaminide 3-alpha-L-fucosyltransferase: FUT9 (127014891); galactoside alpha-1,3-fucosyltransferase 4: FUT4 (127028040).
* (Gal)3 (Glc)1 (GlcNAc)2 (LFuc)2 (Cer)1 => Trifucosyl Lewis y. GDP-L-fucose + G00081 <=> GDP + Trifucosyl Lewis y (R06227, EC 2.4.1.152, 2.4.1.65, 2.4.1.-). Catalysed by galactoside 3(4)-fucosyltransferase 3: 127025605; 4-galactosyl-N-acetylglucosaminide 3-alpha-L-fucosyltransferase: FUT9; galactoside alpha-1,3-fucosyltransferase 4: FUT4.
* VI2Fuc-nLc6 => (Gal)4 (Glc)1 (GlcNAc)2 (LFuc)1 (Cer)1. UDP-D-galactose + VI2Fuc-nLc6 <=> UDP + G00083 (R06190, EC 2.4.1.37). Catalysed by histo-blood group ABO system transferase: 127026728.
* VI2Fuc-nLc6 => (Gal)3 (GalNAc)1 (Glc)1 (GlcNAc)2 (LFuc)1 (Cer)1. UDP-N-acetyl-D-galactosamine + VI2Fuc-nLc6 <=> UDP + G00072 (R06193, EC 2.4.1.40). Catalysed by histo-blood group ABO system transferase: 127026728.
* nLc6Cer => VI3NeuAc-nLc6Cer. CMP-N-acetylneuraminate + nLc6Cer <=> CMP + VI3NeuAc-nLc6Cer (R06037, EC 2.4.3.6). Catalysed by N-acetyllactosaminide alpha-2,3-sialyltransferase (sialyltransferase 10): ST3GAL6 (127024054).
* nLc6Cer => V3Fuc-nLc6Cer. GDP-L-fucose + nLc6Cer <=> GDP + V3Fuc-nLc6Cer (R06038, EC 2.4.1.152, 2.4.1.65, 2.4.1.-). Catalysed by galactoside 3(4)-fucosyltransferase 3: 127025605; 4-galactosyl-N-acetylglucosaminide 3-alpha-L-fucosyltransferase: FUT9; galactoside alpha-1,3-fucosyltransferase 4: FUT4.
* V3Fuc-nLc6Cer => V3Fuc,III3Fuc-nLc6Cer. GDP-L-fucose + V3Fuc-nLc6Cer <=> GDP + V3Fuc,III3Fuc-nLc6Cer (R06221, EC 2.4.1.152, 2.4.1.65, 2.4.1.-). Catalysed by galactoside 3(4)-fucosyltransferase 3: 127025605; 4-galactosyl-N-acetylglucosaminide 3-alpha-L-fucosyltransferase: FUT9; galactoside alpha-1,3-fucosyltransferase 4: FUT4.
* nLc6Cer => (Gal)3 (Glc)1 (GlcNAc)3 (Cer)1. UDP-N-acetyl-D-glucosamine + nLc6Cer <=> UDP + G00077 (R06189, EC 2.4.1.150). Catalysed by N-acetyllactosaminide beta-1,6-N-acetylglucosaminyltransferase: 127012660, 127012661.
* nLc6Cer => III3Fuc-nLc6Cer. GDP-L-fucose + nLc6Cer <=> GDP + III3Fuc-nLc6Cer (R06230, EC 2.4.1.152, 2.4.1.65, 2.4.1.-). Catalysed by galactoside 3(4)-fucosyltransferase 3: 127025605; 4-galactosyl-N-acetylglucosaminide 3-alpha-L-fucosyltransferase: FUT9; galactoside alpha-1,3-fucosyltransferase 4: FUT4.
* Type II B antigen => III3,IV2Fuca,IV3Gala-nLc4-Cer. Type II B antigen + GDP-L-fucose <=> III3,IV2Fuca,IV3Gala-nLc4-Cer + GDP (R13174, EC 2.4.1.65). Catalysed by galactoside 3(4)-fucosyltransferase 3: 127025605.
* IV2Fuc-nLc4Cer => Type II B antigen. UDP-D-galactose + IV2Fuc-nLc4Cer <=> UDP + Type II B antigen (R06029, EC 2.4.1.37). Catalysed by histo-blood group ABO system transferase: 127026728.
* IV2Fuc-nLc4Cer => III3,IV2Fuc-nLc4Cer. GDP-L-fucose + IV2Fuc-nLc4Cer <=> GDP + III3,IV2Fuc-nLc4Cer (R06095, EC 2.4.1.152, 2.4.1.65, 2.4.1.-). Catalysed by galactoside 3(4)-fucosyltransferase 3: 127025605; 4-galactosyl-N-acetylglucosaminide 3-alpha-L-fucosyltransferase: FUT9; galactoside alpha-1,3-fucosyltransferase 4: FUT4.
* IV2Fuc-nLc4Cer => Type II A antigen. UDP-N-acetyl-D-galactosamine + IV2Fuc-nLc4Cer <=> UDP + Type II A antigen (R06187, EC 2.4.1.40). Catalysed by histo-blood group ABO system transferase: 127026728.
* Type II A antigen => III3,IV2Fuca,IV3GalNAca-nLc4-Cer. Type II A antigen + GDP-L-fucose <=> III3,IV2Fuca,IV3GalNAca-nLc4-Cer + GDP (R13173, EC 2.4.1.65). Catalysed by galactoside 3(4)-fucosyltransferase 3: 127025605.
* Paragloboside => III3Fuc-nLc4Cer. GDP-L-fucose + Paragloboside <=> GDP + III3Fuc-nLc4Cer (R06025, EC 2.4.1.152, 2.4.1.65, 2.4.1.-). Catalysed by galactoside 3(4)-fucosyltransferase 3: 127025605; 4-galactosyl-N-acetylglucosaminide 3-alpha-L-fucosyltransferase: FUT9; galactoside alpha-1,3-fucosyltransferase 4: FUT4.
* Paragloboside => Sialyl-3-paragloboside. CMP-N-acetylneuraminate + Paragloboside <=> CMP + Sialyl-3-paragloboside (R06026, EC 2.4.3.6). Catalysed by N-acetyllactosaminide alpha-2,3-sialyltransferase (sialyltransferase 10): ST3GAL6.
* Sialyl-3-paragloboside => 3',8'-LD1. CMP-N-acetylneuraminate + Sialyl-3-paragloboside <=> CMP + 3',8'-LD1 (R06032, EC 2.4.3.8). Catalysed by alpha-N-acetylneuraminate alpha-2,8-sialyltransferase (sialyltransferase 8A): ST8SIA1 (127019811).
* Sialyl-3-paragloboside => IV3NeuAc,III3Fuc-nLc4Cer. GDP-L-fucose + Sialyl-3-paragloboside <=> GDP + IV3NeuAc,III3Fuc-nLc4Cer (R06075, EC 2.4.1.65, 2.4.1.-). Catalysed by galactoside 3(4)-fucosyltransferase 3: 127025605; galactoside alpha-1,3-fucosyltransferase 4: FUT4; galactoside alpha-1,3-fucosyltransferase 7: FUT7 (127023779).
* Paragloboside => IV4Gala-nLc4-Cer. UDP-D-galactose + Paragloboside <=> UDP + IV4Gala-nLc4-Cer (R11375, EC 2.4.1.228). Catalysed by lactosylceramide 4-alpha-galactosyltransferase: 127029397, 127029399.
* Paragloboside => PX2. UDP-N-acetyl-D-galactosamine + Paragloboside <=> UDP + PX2 (R11378, EC 2.4.1.79). Catalysed by galactosylgalactosylglucosylceramide beta-D-acetylgalactosaminyltransferase: B3GALNT1 (127020102).
* Type IIIH glycolipid => Type IIIA glycolipid. UDP-N-acetyl-D-galactosamine + Type IIIH glycolipid <=> UDP + Type IIIA glycolipid (R06197, EC 2.4.1.40). Catalysed by histo-blood group ABO system transferase: 127026728.
* nLc8Cer => (Gal)4 (Glc)1 (GlcNAc)3 (LFuc)1 (Cer)1. GDP-L-fucose + nLc8Cer <=> GDP + G00084 (R06039, EC 2.4.1.152, 2.4.1.65, 2.4.1.-). Catalysed by galactoside 3(4)-fucosyltransferase 3: 127025605; 4-galactosyl-N-acetylglucosaminide 3-alpha-L-fucosyltransferase: FUT9; galactoside alpha-1,3-fucosyltransferase 4: FUT4.
* (Gal)4 (Glc)1 (GlcNAc)3 (LFuc)1 (Cer)1 => (Gal)4 (Glc)1 (GlcNAc)3 (LFuc)2 (Cer)1. GDP-L-fucose + G00084 <=> GDP + G00085 (R06222, EC 2.4.1.152, 2.4.1.65, 2.4.1.-). Catalysed by galactoside 3(4)-fucosyltransferase 3: 127025605; 4-galactosyl-N-acetylglucosaminide 3-alpha-L-fucosyltransferase: FUT9; galactoside alpha-1,3-fucosyltransferase 4: FUT4.
* (Gal)4 (Glc)1 (GlcNAc)3 (LFuc)2 (Cer)1 => (Gal)4 (Glc)1 (GlcNAc)3 (LFuc)3 (Cer)1. GDP-L-fucose + G00085 <=> GDP + G00086 (R06224, EC 2.4.1.152, 2.4.1.65, 2.4.1.-). Catalysed by galactoside 3(4)-fucosyltransferase 3: 127025605; 4-galactosyl-N-acetylglucosaminide 3-alpha-L-fucosyltransferase: FUT9; galactoside alpha-1,3-fucosyltransferase 4: FUT4.
* (Gal)4 (GalNAc)1 (Glc)1 (GlcNAc)2 (LFuc)2 (Cer)1 => Type IIIAb. UDP-N-acetyl-D-galactosamine + G00074 <=> UDP + Type IIIAb (R06191, EC 2.4.1.40). Catalysed by histo-blood group ABO system transferase: 127026728.

The pathway described above: Glycosphingolipid biosynthesis - lacto and neolacto series - Gymnogyps californianus (California condor)
KEGG pathway gcl00601
Class: Metabolism > Glycan biosynthesis and metabolism

[Modules complete in this genome]
* Glycosphingolipid biosynthesis, lacto-series, LacCer => Lc4Cer (M00070)
* Glycosphingolipid biosynthesis, neolacto-series, LacCer => nLc4Cer (M00071)
